Organism: Setaria viridis
Source: MapMan bin assignment (PLAZA 5.0)

Genes assigned to this bin (6):
- Sevir.2G288500
- LOC117859279 (probable sodium/metabolite cotransporter BASS1, chloroplastic)
- LOC117838249 (probable sodium/metabolite cotransporter BASS1, chloroplastic)
- LOC117862766 (probable sodium/metabolite cotransporter BASS1, chloroplastic)
- LOC117851361 (probable sodium/metabolite cotransporter BASS3, chloroplastic)
- LOC117857047 (probable sodium/metabolite cotransporter BASS2, chloroplastic)

MapMan bin: Solute transport > carrier-mediated transport > BART superfamily > BASS family > 2-keto acid transporter (BAT)
Identifier: 24.2.5.1.1
Parent bin: Solute transport > carrier-mediated transport > BART superfamily > BASS family
